DUMP biosynthesis in Methanobrevibacter cuticularis

Class: Pyrimidine metabolism. Proteins placed by automatic annotation (unreviewed entries).

Sub-pathway: dUMP from dCTP
Step 1 of 1: dCTP deaminase (dUMP-forming) (EC 3.5.4.30). Genes: dcd_1 (MBCUT_04900, A0A166EP36)
  dCTP + 2 H2O = dUMP + NH4(+) + diphosphate [RHEA:19205]
